Organism: Chara braunii
Source: MapMan bin assignment (PLAZA 5.0)

Genes assigned to this bin (2):
- CBR_g28681
- CBR_g51203

MapMan bin: Protein homeostasis > proteolysis > metallopeptidase activities > M10-class metalloprotease (Matrixin)
Identifier: 19.4.5.3
Parent bin: Protein homeostasis > proteolysis > metallopeptidase activities
